# Valine, leucine and isoleucine degradation - Bermanella marisrubri
KEGG pathway bmar00280
Organism: Bermanella marisrubri (Prokaryotes > Bacteria > other Gammaproteobacteria > Bermanella)
The steps and any description are KEGG's general ones. This genome's genes are matched to them by orthology.
Only part of this genome's gene assignments is listed here.
Class: Metabolism > Amino acid metabolism

[Leucine degradation, leucine => acetoacetate + acetyl-CoA (module M00036, complete in this genome)]
Step 1: L-Leucine <=> 4-Methyl-2-oxopentanoate. L-Leucine + 2-Oxoglutarate <=> 4-Methyl-2-oxopentanoate + L-Glutamate (R01090, EC 2.6.1.42). Catalysed by branched-chain amino acid aminotransferase: HF888_15475.
Step 2: 4-Methyl-2-oxopentanoate + Enzyme N6-(lipoyl)lysine => [Dihydrolipoyllysine-residue (2-methylpropanoyl)transferase] S-(3-methylbutanoyl)dihydrolipoyllysine. 4-Methyl-2-oxopentanoate + Thiamin diphosphate <=> 3-Methyl-1-hydroxybutyl-ThPP + CO2 (R07601, EC 1.2.4.4). Catalysed by 2-oxoisovalerate dehydrogenase E1 component subunit alpha: pdhA (HF888_05785); 2-oxoisovalerate dehydrogenase E1 component subunit beta: HF888_05790. Then: 3-Methyl-1-hydroxybutyl-ThPP + Enzyme N6-(lipoyl)lysine <=> [Dihydrolipoyllysine-residue (2-methylpropanoyl)transferase] S-(3-methylbutanoyl)dihydrolipoyllysine + Thiamin diphosphate (R07602, EC 1.2.4.4). Catalysed by 2-oxoisovalerate dehydrogenase E1 component subunit alpha: pdhA; 2-oxoisovalerate dehydrogenase E1 component subunit beta: HF888_05790.
Step 3: [Dihydrolipoyllysine-residue (2-methylpropanoyl)transferase] S-(3-methylbutanoyl)dihydrolipoyllysine => 3-Methylbutanoyl-CoA + Enzyme N6-(dihydrolipoyl)lysine. 3-Methylbutanoyl-CoA + Enzyme N6-(dihydrolipoyl)lysine <=> CoA + [Dihydrolipoyllysine-residue (2-methylpropanoyl)transferase] S-(3-methylbutanoyl)dihydrolipoyllysine (R04097, EC 2.3.1.168). Catalysed by 2-oxoisovalerate dehydrogenase E2 component (dihydrolipoyl transacylase): HF888_05795.
Step 4: Enzyme N6-(dihydrolipoyl)lysine => Enzyme N6-(lipoyl)lysine. Enzyme N6-(dihydrolipoyl)lysine + NAD+ <=> Enzyme N6-(lipoyl)lysine + NADH + H+ (R07618, EC 1.8.1.4). Catalysed by dihydrolipoyl dehydrogenase: lpdA (HF888_09180).
Step 5: From the product of step 3: 3-Methylbutanoyl-CoA => 3-Methylcrotonyl-CoA. 3-Methylbutanoyl-CoA + FAD <=> 3-Methylcrotonyl-CoA + FADH2 (R04095, EC 1.3.8.4, 1.3.8.7). Catalysed by acyl-CoA dehydrogenase: HF888_06885, HF888_09825; isovaleryl-CoA dehydrogenase: HF888_11090.
Step 6: 3-Methylcrotonyl-CoA => 3-Methylglutaconyl-CoA. ATP + 3-Methylcrotonyl-CoA + HCO3- <=> ADP + Orthophosphate + 3-Methylglutaconyl-CoA (R04138, EC 6.4.1.4). Catalysed by 3-methylcrotonyl-CoA carboxylase alpha subunit: HF888_11105; 3-methylcrotonyl-CoA carboxylase beta subunit: HF888_11095.
Step 7: 3-Methylglutaconyl-CoA <=> (S)-3-Hydroxy-3-methylglutaryl-CoA. (S)-3-Hydroxy-3-methylglutaryl-CoA <=> 3-Methylglutaconyl-CoA + H2O (R02085, EC 4.2.1.18). Catalysed by methylglutaconyl-CoA hydratase: HF888_11100.
Step 8: (S)-3-Hydroxy-3-methylglutaryl-CoA => Acetoacetate. (S)-3-Hydroxy-3-methylglutaryl-CoA <=> Acetyl-CoA + Acetoacetate (R01360, EC 4.1.3.4). Catalysed by hydroxymethylglutaryl-CoA lyase: HF888_11110.

[Further reactions]
- L-Leucine <=> 4-Methyl-2-oxopentanoate. L-Leucine + H2O + NAD+ <=> 4-Methyl-2-oxopentanoate + Ammonia + NADH + H+ (R01088, EC 1.4.1.9). Catalysed by leucine dehydrogenase: HF888_05780.
- 3-Methyl-2-oxobutanoic acid + Thiamin diphosphate => 2-Methyl-1-hydroxypropyl-ThPP. 3-Methyl-2-oxobutanoic acid + Thiamin diphosphate <=> 2-Methyl-1-hydroxypropyl-ThPP + CO2 (R07599, EC 1.2.4.4). Catalysed by 2-oxoisovalerate dehydrogenase E1 component subunit alpha: pdhA; 2-oxoisovalerate dehydrogenase E1 component subunit beta: HF888_05790.
- 2-Methyl-1-hydroxypropyl-ThPP + Enzyme N6-(lipoyl)lysine <=> [Dihydrolipoyllysine-residue (2-methylpropanoyl)transferase] S-(2-methylpropanoyl)dihydrolipoyllysine + Thiamin diphosphate (R07600, EC 1.2.4.4). Catalysed by 2-oxoisovalerate dehydrogenase E1 component subunit alpha: pdhA; 2-oxoisovalerate dehydrogenase E1 component subunit beta: HF888_05790.
- (S)-3-Methyl-2-oxopentanoic acid + Thiamin diphosphate => 2-Methyl-1-hydroxybutyl-ThPP. (S)-3-Methyl-2-oxopentanoic acid + Thiamin diphosphate <=> 2-Methyl-1-hydroxybutyl-ThPP + CO2 (R07603, EC 1.2.4.4). Catalysed by 2-oxoisovalerate dehydrogenase E1 component subunit alpha: pdhA; 2-oxoisovalerate dehydrogenase E1 component subunit beta: HF888_05790.
- Enzyme N6-(lipoyl)lysine + 2-Methyl-1-hydroxybutyl-ThPP => [Dihydrolipoyllysine-residue (2-methylpropanoyl)transferase] S-(2-methylbutanoyl)dihydrolipoyllysine + Thiamin diphosphate. 2-Methyl-1-hydroxybutyl-ThPP + Enzyme N6-(lipoyl)lysine <=> [Dihydrolipoyllysine-residue (2-methylpropanoyl)transferase] S-(2-methylbutanoyl)dihydrolipoyllysine + Thiamin diphosphate (R07604, EC 1.2.4.4). Catalysed by 2-oxoisovalerate dehydrogenase E1 component subunit alpha: pdhA; 2-oxoisovalerate dehydrogenase E1 component subunit beta: HF888_05790.
- [Dihydrolipoyllysine-residue (2-methylpropanoyl)transferase] S-(2-methylbutanoyl)dihydrolipoyllysine => (S)-2-Methylbutanoyl-CoA + Enzyme N6-(dihydrolipoyl)lysine. (S)-2-Methylbutanoyl-CoA + Enzyme N6-(dihydrolipoyl)lysine <=> CoA + [Dihydrolipoyllysine-residue (2-methylpropanoyl)transferase] S-(2-methylbutanoyl)dihydrolipoyllysine (R03174, EC 2.3.1.168). Catalysed by 2-oxoisovalerate dehydrogenase E2 component (dihydrolipoyl transacylase): HF888_05795.
- (S)-2-Methylbutanoyl-CoA => 2-Methylbut-2-enoyl-CoA. (S)-2-Methylbutanoyl-CoA + Acceptor <=> 2-Methylbut-2-enoyl-CoA + Reduced acceptor (R03172, EC 1.3.8.7). Catalysed by acyl-CoA dehydrogenase: HF888_06885, HF888_09825.
- 2-Methylbut-2-enoyl-CoA => (2S,3S)-3-Hydroxy-2-methylbutanoyl-CoA. (2S,3S)-3-Hydroxy-2-methylbutanoyl-CoA <=> 2-Methylbut-2-enoyl-CoA + H2O (R04204, EC 4.2.1.17). Catalysed by 3-hydroxyacyl-CoA dehydrogenase / enoyl-CoA hydratase / 3-hydroxybutyryl-CoA epimerase: HF888_02765; 3-hydroxyacyl-CoA dehydrogenase / enoyl-CoA hydratase / 3-hydroxybutyryl-CoA epimerase / enoyl-CoA isomerase: fadB (HF888_07655).
- (2S,3S)-3-Hydroxy-2-methylbutanoyl-CoA <=> 2-Methylacetoacetyl-CoA. (2S,3S)-3-Hydroxy-2-methylbutanoyl-CoA + NAD+ <=> 2-Methylacetoacetyl-CoA + NADH + H+ (R04203, EC 1.1.1.35). Catalysed by 3-hydroxyacyl-CoA dehydrogenase / enoyl-CoA hydratase / 3-hydroxybutyryl-CoA epimerase: HF888_02765; 3-hydroxyacyl-CoA dehydrogenase / enoyl-CoA hydratase / 3-hydroxybutyryl-CoA epimerase / enoyl-CoA isomerase: fadB.
- 2-Methylacetoacetyl-CoA => Propanoyl-CoA + Acetyl-CoA. Propanoyl-CoA + Acetyl-CoA <=> CoA + 2-Methylacetoacetyl-CoA (R00927, EC 2.3.1.16). Catalysed by acetyl-CoA acyltransferase: fadA (HF888_07660).
- Acetyl-CoA <=> Acetoacetyl-CoA. 2 Acetyl-CoA <=> CoA + Acetoacetyl-CoA (R00238, EC 2.3.1.16, 2.3.1.9). Catalysed by acetyl-CoA C-acetyltransferase: HF888_01750, HF888_01875, HF888_02770, HF888_06300; acetyl-CoA acyltransferase: fadA.
- [Dihydrolipoyllysine-residue (2-methylpropanoyl)transferase] S-(2-methylpropanoyl)dihydrolipoyllysine => 2-Methylpropanoyl-CoA + Enzyme N6-(dihydrolipoyl)lysine. 2-Methylpropanoyl-CoA + Enzyme N6-(dihydrolipoyl)lysine <=> CoA + [Dihydrolipoyllysine-residue (2-methylpropanoyl)transferase] S-(2-methylpropanoyl)dihydrolipoyllysine (R02662, EC 2.3.1.168). Catalysed by 2-oxoisovalerate dehydrogenase E2 component (dihydrolipoyl transacylase): HF888_05795.
- 2-Methylpropanoyl-CoA => 2-Methylprop-2-enoyl-CoA. 2-Methylpropanoyl-CoA + Acceptor <=> 2-Methylprop-2-enoyl-CoA + Reduced acceptor (R02661, EC 1.3.8.7). Catalysed by acyl-CoA dehydrogenase: HF888_06885, HF888_09825.
- 2-Methylprop-2-enoyl-CoA => (S)-3-Hydroxyisobutyryl-CoA. 2-Methylprop-2-enoyl-CoA + H2O <=> (S)-3-Hydroxyisobutyryl-CoA (R04224, EC 4.2.1.17). Catalysed by 3-hydroxyacyl-CoA dehydrogenase / enoyl-CoA hydratase / 3-hydroxybutyryl-CoA epimerase: HF888_02765; 3-hydroxyacyl-CoA dehydrogenase / enoyl-CoA hydratase / 3-hydroxybutyryl-CoA epimerase / enoyl-CoA isomerase: fadB.
- 3-Methylcrotonyl-CoA <=> 3-Hydroxyisovaleryl-CoA. 3-Hydroxyisovaleryl-CoA <=> 3-Methylcrotonyl-CoA + H2O (R04137, EC 4.2.1.17). Catalysed by 3-hydroxyacyl-CoA dehydrogenase / enoyl-CoA hydratase / 3-hydroxybutyryl-CoA epimerase: HF888_02765; 3-hydroxyacyl-CoA dehydrogenase / enoyl-CoA hydratase / 3-hydroxybutyryl-CoA epimerase / enoyl-CoA isomerase: fadB.
- Acetoacetate => Acetoacetyl-CoA. ATP + Acetoacetate + CoA <=> AMP + Diphosphate + Acetoacetyl-CoA (R01357, EC 6.2.1.16). Catalysed by acetoacetyl-CoA synthetase: HF888_11420.
- L-Valine <=> 3-Methyl-2-oxobutanoic acid. L-Valine + 2-Oxoglutarate <=> 3-Methyl-2-oxobutanoic acid + L-Glutamate (R01214, EC 2.6.1.42). Catalysed by branched-chain amino acid aminotransferase: HF888_15475.
- L-Valine <=> 3-Methyl-2-oxobutanoic acid. L-Valine + H2O + NAD+ <=> 3-Methyl-2-oxobutanoic acid + Ammonia + NADH + H+ (R01434, EC 1.4.1.9). Catalysed by leucine dehydrogenase: HF888_05780.
- 2-Methyl-3-oxopropanoate => Propanoyl-CoA. 2-Methyl-3-oxopropanoate + CoA + NAD+ <=> Propanoyl-CoA + CO2 + NADH + H+ (R00922, EC 1.2.1.27). Catalysed by malonate-semialdehyde dehydrogenase (acetylating) / methylmalonate-semialdehyde dehydrogenase: HF888_10495.
- L-Isoleucine <=> (S)-3-Methyl-2-oxopentanoic acid. L-Isoleucine + 2-Oxoglutarate <=> (S)-3-Methyl-2-oxopentanoic acid + L-Glutamate (R02199, EC 2.6.1.42). Catalysed by branched-chain amino acid aminotransferase: HF888_15475.
- L-3-Aminoisobutanoate <=> (S)-Methylmalonate semialdehyde. L-Alanine + (S)-Methylmalonate semialdehyde <=> Pyruvate + L-3-Aminoisobutanoate (R04187, EC 2.6.1.18). Catalysed by beta-alanine--pyruvate transaminase: HF888_10490.

[Modules complete in this genome]
- Leucine degradation, leucine => acetoacetate + acetyl-CoA (M00036)
